shisonin biosynthesis

Organism: Rosa multiflora
Source: RmultifloraCyc enzyme list, placed on PMN pathways by enzyme name (computationally predicted pathway/genome database)

Identifier: PWY-5284
Pathway class: Anthocyanin Biosynthesis
Expected taxonomic range: Magnoliopsida
Expected taxonomic range: Magnoliopsida
References: PMID 10066805, 11130659, 11809447, 12590125, 10845463, 12578391

Summary (from the reference record of this pathway):
General background: Acetylated anthocyanins have been identified in a wide variety of flowering plants contributing to the coloration of flowers [PMID 10066805] [PMID 10845463], UV protection and defense [PMID 11130659]. It has been found that anthocyanins exposed to UV irradiation are quite stable in neutral aqueous solutions supporting their biological role in blooming tissues under solar radiation. However, a change in pH or a decreasing number of molecular associations (e.g. acylation) causes the isomerization of the usually predominant E-isomers into their Z-configured counterparts which may affect their further conversion in the pathway. The color-stabilizing effect of acetylated anthocyanins has been investigated with regard to their possible usage as food colorants. Moreover, in dye-sensitized solar cells shisonin has been used as a coating pigment that contributes to light energy harvesting. Shisonin (this pathway), a mono-malonylated anthocyanin, has been found in high amounts in Labiatae. Together with the bi-malonylated anthocyanin salvianin (salvianin biosynthesis) shisonin constitutes a major flower pigment in that genus [PMID 11809447]. Both anthocyanins occur predominantly in different species, i.e. shisonin in Perilla [PMID 12590125] and salvianin in Salvia and share key enzymatic steps of their respective biosyntheses comprising glucosylation and aromatic and aliphatic acylation. About the pathway: Cyanidin 3-O-β-D-glucoside represents the starting compound that is 5-O-glucosylated [PMID 10066805] to yield cyanidin-3,5-diglucoside. The formation of shisonin, the precursor for the aliphatic acylation with malonyl-CoA to form malonylshisonin is carried out via 3-aromatic acylation with p-coumaric acid [PMID 10845463]. The exact biosynthetic route towards shisonin is still a matter of debate and the succession of 5-O-glucosylation and 3-O-acylation remains to be demonstrated. However, it has been experimentally verified that the involved enzymes, i.e. anthocyanin 5-O-glucosidase and anthocyanidin 3-aromatic acyltransferase, accept the various intermediates in both branches [PMID 10066805] Both enzymes, the 3-aromatic acyltransferase and the anthocyanin-5-O-glucoside-6'''-O-malonyltransferase [PMID 12578391] that produces malonylshisonin express high affinities towards both pelargonidin (salvianin biosynthesis) and cyanidin (shisonin biosynthesis) derived anthocyanidin intermediates forming the corresponding aromatic and aliphatic acylated compounds. Interestingly, metabolic profiling of two chemo-varietal forms of Perilla, a green and a red form, revealed that only the red form accumulates malonylshisonin. The occurrence of other primary and secondary metabolites had not been influenced indicating that specific genes encoding anthocyanin biosynthesis and regulatory proteins such as Myb and bHLH transcribtion factors account for the difference in anthocyanin production between those two anthocyanin-chemotypes of Perilla [PMID 12590125].

Steps:
1. (E)-4-coumaroyl-CoA + cyanidin-3-O-β-D-glucoside => cyanidin 3-(p-coumaroyl)-glucoside + coenzyme A (EC 2.3.1.215; RXN-8204)
   enzyme: 4-coumaroyl-CoA:cyanidin-3-O-beta-D-glucoside-6''-O-acyltransferase, encoded by RMU_SC0010662.1_G000004
2. UDP-α-D-glucose + cyanidin 3-(p-coumaroyl)-glucoside => shisonin + UDP (EC 2.4.1; RXN-8205)
   no enzyme is linked to this step in the database
3. cyanidin-3-O-β-D-glucoside + UDP-α-D-glucose => cyanidin 3,5-di-O-β-D-glucoside + UDP (EC 2.4.1.298; RXN-8169)
   enzyme: cyanidin 5-O-glucosyltransferase, encoded by RMU_SC0000057.1_G000004, RMU_SC0005615.1_G000006, RMU_SC0001238.1_G000019, RMU_SC0001238.1_G000022, RMU_SC0008191.1_G000017, RMU_CO8170304.1_G000001, RMU_CO8207190.1_G000001, RMU_SC0003914.1_G000013, RMU_CO8466533.1_G000001
4. (E)-4-coumaroyl-CoA + cyanidin 3,5-di-O-β-D-glucoside => shisonin + coenzyme A (EC 2.3.1; RXN-8170)
   enzyme: 4-coumaroyl-CoA:cyanidin-3,5-diglucoside-6''-O-acyltransferase, encoded by RMU_SC0010662.1_G000004
5. shisonin + malonyl-CoA => malonylshisonin + coenzyme A (EC 2.3.1.172; RXN-8171)
   no enzyme is linked to this step in the database
   follows step 2

Genes (10): RMU_SC0010662.1_G000004, RMU_SC0000057.1_G000004, RMU_SC0005615.1_G000006, RMU_SC0001238.1_G000019, RMU_SC0001238.1_G000022, RMU_SC0008191.1_G000017, RMU_CO8170304.1_G000001, RMU_CO8207190.1_G000001, RMU_SC0003914.1_G000013, RMU_CO8466533.1_G000001
